Organism: Chryseobacterium piscium. Proteins placed by automatic annotation (unreviewed entries).

Sub-pathway: 1,4-dihydroxy-2-naphthoate from chorismate
Step 2 of 7: 2-succinyl-5-enolpyruvyl-6-hydroxy-3-cyclohexene-1-carboxylic-acid synthase (EC 2.2.1.9). Genes: menD (DRF62_08920, A0A3D9BMC4)
  isochorismate + 2-oxoglutarate + H(+) = 5-enolpyruvoyl-6-hydroxy-2-succinyl-cyclohex-3-ene-1-carboxylate + CO2 [RHEA:25593]
Step 6 of 7: 1,4-dihydroxy-2-naphthoyl-CoA synthase (EC 4.1.3.36). Genes: menB (DRF62_17615, A0A3D9BCW4)
  2-succinylbenzoyl-CoA + H(+) = 1,4-dihydroxy-2-naphthoyl-CoA + H2O [RHEA:26562]

Pathway: 1,4-dihydroxy-2-naphthoate biosynthesis (quinol/quinone metabolism) in Chryseobacterium piscium.
